EMBL GEMs Thermonema rossianum DSM 10300: Polyprenyl Metabolism
Organism: Thermonema rossianum DSM 10300
3 reactions and 1 gene.
The model file names no subsystems; reactions are grouped by the subsystem or pathway that their identifiers have in BiGG, VMH, KEGG or MetaCyc, so a group may be only a fragment of its pathway.

1. Decaprenyl synthase, EC 2.5.1.91
   Farnesyl diphosphate + 7 Isopentenyl diphosphate → 7 Diphosphate + All trans Decaprenyl diphosphate  (cytosol)
   Genes: WP_038031960.1

2. Undecaprenyl-diphosphate synthase
   Isopentenyl diphosphate + All trans Decaprenyl diphosphate → Diphosphate + Undecaprenyl diphosphate  (cytosol)
   Genes: WP_038031960.1

3. 2C-methyl-D-erythritol 2,4 cyclodiphosphate dehydratase
   2-C-methyl-D-erythritol 2,4-cyclodiphosphate + H+ → 1-hydroxy-2-methyl-2-(E)-butenyl 4-diphosphate + H2O  (cytosol)